Pathway: Folate biosynthesis - Rickettsia montanensis
KEGG pathway rmo00790
Organism: Rickettsia montanensis (Prokaryotes > Bacteria > Alphaproteobacteria > Rickettsia)
Genes are placed on KEGG's reference pathway by orthology. The organism may not use every step.
Class: Metabolism > Metabolism of cofactors and vitamins

PreQ1 biosynthesis, GTP => 7-Aminomethyl-7-deazaguanine (module M00988, complete in this genome)
(1) GTP => Formamidopyrimidine nucleoside triphosphate. GTP + H2O <=> Formamidopyrimidine nucleoside triphosphate (R00428, EC 3.5.4.16). Catalysed by GTP cyclohydrolase IA: folE (MCI_06835).
(2) Formamidopyrimidine nucleoside triphosphate => 2,5-Diaminopyrimidine nucleoside triphosphate. Formamidopyrimidine nucleoside triphosphate + H2O <=> 2,5-Diaminopyrimidine nucleoside triphosphate + Formate (R05046, EC 3.5.4.16). Catalysed by GTP cyclohydrolase IA: folE.
(3) 2,5-Diaminopyrimidine nucleoside triphosphate <=> 2,5-Diamino-6-(5'-triphosphoryl-3',4'-trihydroxy-2'-oxopentyl)-amino-4-oxopyrimidine (R05048, EC 3.5.4.16). Catalysed by GTP cyclohydrolase IA: folE.
(4) 2,5-Diamino-6-(5'-triphosphoryl-3',4'-trihydroxy-2'-oxopentyl)-amino-4-oxopyrimidine => 7,8-Dihydroneopterin 3'-triphosphate. 7,8-Dihydroneopterin 3'-triphosphate + H2O <=> 2,5-Diamino-6-(5'-triphosphoryl-3',4'-trihydroxy-2'-oxopentyl)-amino-4-oxopyrimidine (R04639, EC 3.5.4.16). Catalysed by GTP cyclohydrolase IA: folE.
(5) 7,8-Dihydroneopterin 3'-triphosphate => 6-Carboxy-5,6,7,8-tetrahydropterin. 7,8-Dihydroneopterin 3'-triphosphate + H2O <=> 6-Carboxy-5,6,7,8-tetrahydropterin + Acetaldehyde + Triphosphate (R09959, EC 4.1.2.50). Catalysed by 6-pyruvoyltetrahydropterin/6-carboxytetrahydropterin synthase: MCI_05365.
(6) 6-Carboxy-5,6,7,8-tetrahydropterin => 7-Carboxy-7-carbaguanine. 6-Carboxy-5,6,7,8-tetrahydropterin <=> 7-Carboxy-7-carbaguanine + Ammonia (R10002, EC 4.3.99.3). Catalysed by 7-carboxy-7-deazaguanine synthase: MCI_01865.
(7) 7-Carboxy-7-carbaguanine => 7-Cyano-7-carbaguanine. 2 ATP + Ammonia + 7-Carboxy-7-carbaguanine <=> 2 AMP + 2 Diphosphate + 7-Cyano-7-carbaguanine (R09978, EC 6.3.4.20). Catalysed by 7-cyano-7-deazaguanine synthase: MCI_02625.
(8) 7-Cyano-7-carbaguanine => 7-Aminomethyl-7-carbaguanine. 7-Aminomethyl-7-carbaguanine + 2 NADP+ <=> 7-Cyano-7-carbaguanine + 2 NADPH + 2 H+ (R07605, EC 1.7.1.13). Catalysed by 7-cyano-7-deazaguanine reductase: queF (MCI_04715).

Tetrahydrofolate biosynthesis, GTP => THF (module M00126, partly present)
(1) GTP => Formamidopyrimidine nucleoside triphosphate. Reaction R00428 (folE), as in step 1 of module M00988.
(2) Formamidopyrimidine nucleoside triphosphate => 2,5-Diaminopyrimidine nucleoside triphosphate. Reaction R05046 (folE), as in step 2 of module M00988.
(3) 2,5-Diaminopyrimidine nucleoside triphosphate => 2,5-Diamino-6-(5'-triphosphoryl-3',4'-trihydroxy-2'-oxopentyl)-amino-4-oxopyrimidine. Reaction R05048 (folE), as in step 3 of module M00988.
(4) 2,5-Diamino-6-(5'-triphosphoryl-3',4'-trihydroxy-2'-oxopentyl)-amino-4-oxopyrimidine => 7,8-Dihydroneopterin 3'-triphosphate. Reaction R04639 (folE), as in step 4 of module M00988.
(5) 7,8-Dihydroneopterin 3'-triphosphate => Dihydroneopterin phosphate. Reaction R04638. No gene is listed for this step.
(6) Dihydroneopterin phosphate => 7,8-Dihydroneopterin. Reaction R04621. No gene is listed for this step.
(7) 7,8-Dihydroneopterin => 6-(Hydroxymethyl)-7,8-dihydropterin. Reaction R03504. No gene is listed for this step.
(8) 6-(Hydroxymethyl)-7,8-dihydropterin => 6-Hydroxymethyl-7,8-dihydropterin diphosphate. ATP + 6-(Hydroxymethyl)-7,8-dihydropterin <=> AMP + 6-Hydroxymethyl-7,8-dihydropterin diphosphate (R03503, EC 2.7.6.3). Catalysed by 2-amino-4-hydroxy-6-hydroxymethyldihydropteridine diphosphokinase / dihydropteroate synthase: MCI_04355.
(9) From the product of step 7: 6-(Hydroxymethyl)-7,8-dihydropterin => Dihydropteroate. 6-(Hydroxymethyl)-7,8-dihydropterin + 4-Aminobenzoate <=> Dihydropteroate + H2O (R03066, EC 2.5.1.15). Catalysed by dihydropteroate synthase: MCI_04350; 2-amino-4-hydroxy-6-hydroxymethyldihydropteridine diphosphokinase / dihydropteroate synthase: MCI_04355.
(10) From the product of step 8: 6-Hydroxymethyl-7,8-dihydropterin diphosphate => Dihydropteroate. 6-Hydroxymethyl-7,8-dihydropterin diphosphate + 4-Aminobenzoate <=> Diphosphate + Dihydropteroate (R03067, EC 2.5.1.15). Catalysed by dihydropteroate synthase: MCI_04350; 2-amino-4-hydroxy-6-hydroxymethyldihydropteridine diphosphokinase / dihydropteroate synthase: MCI_04355.
(11) Dihydropteroate => Dihydrofolate. ATP + Dihydropteroate + L-Glutamate <=> ADP + Orthophosphate + Dihydrofolate (R02237, EC 6.3.2.12, 6.3.2.17). Catalysed by dihydrofolate synthase / folylpolyglutamate synthase: MCI_00510.
(12) Dihydrofolate <=> Tetrahydrofolate. Tetrahydrofolate + NAD+ <=> Dihydrofolate + NADH + H+ (R00936, EC 1.5.1.3). Catalysed by dihydrofolate reductase: MCI_04345. Alternatively: Tetrahydrofolate + NADP+ <=> Dihydrofolate + NADPH + H+ (R00939, EC 1.5.1.3). Catalysed by dihydrofolate reductase: MCI_04345.

Further reactions
* 7,8-Dihydroneopterin 3'-triphosphate => 6-Pyruvoyltetrahydropterin. 7,8-Dihydroneopterin 3'-triphosphate <=> 6-Pyruvoyltetrahydropterin + Triphosphate (R04286, EC 4.2.3.12). Catalysed by 6-pyruvoyltetrahydropterin/6-carboxytetrahydropterin synthase: MCI_05365.
* Dihydrofolate <=> Folate. Dihydrofolate + NAD+ <=> Folate + NADH + H+ (R02235, EC 1.5.1.3). Catalysed by dihydrofolate reductase: MCI_04345.
* Folate => Tetrahydrofolate. Tetrahydrofolate + 2 NAD+ <=> Folate + 2 NADH + 2 H+ (R00937, EC 1.5.1.3). Catalysed by dihydrofolate reductase: MCI_04345.
* Tetrahydrofolate <=> THF-L-glutamate. ATP + Tetrahydrofolate + L-Glutamate <=> ADP + Orthophosphate + THF-L-glutamate (R00942, EC 6.3.2.17). Catalysed by dihydrofolate synthase / folylpolyglutamate synthase: MCI_00510.
* Folate => Tetrahydrofolate. Tetrahydrofolate + 2 NADP+ <=> Folate + 2 NADPH + 2 H+ (R00940, EC 1.5.1.3). Catalysed by dihydrofolate reductase: MCI_04345.
* Dihydrofolate <=> Folate. Dihydrofolate + NADP+ <=> Folate + NADPH + H+ (R02236, EC 1.5.1.3). Catalysed by dihydrofolate reductase: MCI_04345.
* 7,8-Dihydrobiopterin => Tetrahydrobiopterin. Tetrahydrobiopterin + NADP+ <=> 7,8-Dihydrobiopterin + NADPH + H+ (R11765, EC 1.5.1.3). Catalysed by dihydrofolate reductase: MCI_04345.
* THF-polyglutamate <=> THF-polyglutamate. ATP + THF-polyglutamate(n) + L-Glutamate <=> ADP + Orthophosphate + THF-polyglutamate(n+1) (R04241, EC 6.3.2.17). Catalysed by dihydrofolate synthase / folylpolyglutamate synthase: MCI_00510.

Modules complete in this genome
* PreQ1 biosynthesis, GTP => 7-Aminomethyl-7-deazaguanine (M00988)
